EMBL GEMs Halomonas halodenitrificans DSM 735: Valine, leucine and isoleucine degradation
Organism: Halomonas halodenitrificans DSM 735
5 reactions and 2 genes.
The model file names no subsystems; reactions are grouped by the subsystem or pathway that their identifiers have in BiGG, VMH, KEGG or MetaCyc, so a group may be only a fragment of its pathway.

- H2O + 2-Methylprop-2-enoyl-CoA → (S)-3-Hydroxyisobutyryl-CoA in the cytosol. 3-hydroxyacyl-CoA dehydratase (3-hydroxyisobutyryl-CoA) (mitochondria) (EC 4.2.1.17), no gene assigned.
- H2O + Trans-2-Methylbut-2-enoyl-CoA ⇌ (S)-3-Hydroxy-2-methylbutyryl-CoA in the cytosol. 2 Methylprop 2 enoyl CoA  2 Methylbut 2 enoyl CoA (EC 4.2.1.17), no gene assigned.
- NAD+ + (S)-3-Hydroxy-2-methylbutyryl-CoA ⇌ H+ + NADH + 2-Methyl-3-acetoacetyl-CoA in the cytosol. 3 hydroxyacyl CoA dehydrogenase  2 Methylacetoacetyl CoA (EC 1.1.1.35), no gene assigned.
- CoA + 2-Methyl-3-acetoacetyl-CoA → Acetyl-CoA + Propanoyl-CoA in the cytosol. 2-Methylacetyl-CoA thiolase (EC 2.3.1.9), encoded by WP_027962547.1 or WP_027962757.1.
- (S)-3-Methyl-2-oxopentanoate + CoA + NAD+ → CO2 + NADH + 2-Methylbutanoyl-CoA in the cytosol. 2-oxoisovalerate dehydrogenase (acylating; 3-methyl-2-oxopentanoate) (EC 1.2.1.25), no gene assigned.

Genes: WP_027962547.1, WP_027962757.1